One subsystem of EMBL GEMs Scytonema hofmannii PCC 7110, a genome-scale metabolic model of Scytonema hofmannii PCC 7110: 127 reactions and 74 genes.
The model file names no subsystems; reactions are grouped by the subsystem or pathway that their identifiers have in BiGG, VMH, KEGG or MetaCyc, so a group may be only a fragment of its pathway.

- 1,2-Diacyl-sn-glycerol (dihexadecanoyl, n-C16:0) [periplasm] -> 1,2-Diacyl-sn-glycerol (dihexadecanoyl, n-C16:0) [cytosol]. 1,2 diacylglycerol transport via flipping (periplasm to cytoplasm, n-C16:0), no gene assigned.
- 1,2-Diacyl-sn-glycerol (dihexadec-9-enoyl, n-C16:1) [periplasm] -> 1,2-Diacyl-sn-glycerol (dihexadec-9-enoyl, n-C16:1) [cytosol]. 1,2 diacylglycerol transport via flipping (periplasm to cytoplasm, n-C16:1), no gene assigned.
- 1,2-Diacyl-sn-glycerol (dioctadecanoyl, n-C18:0) [periplasm] -> 1,2-Diacyl-sn-glycerol (dioctadecanoyl, n-C18:0) [cytosol]. 1,2 diacylglycerol transport via flipping (periplasm to cytoplasm, n-C18:0), no gene assigned.
- 1,2-Diacyl-sn-glycerol (dioctadec-11-enoyl, n-C18:1) [periplasm] -> 1,2-Diacyl-sn-glycerol (dioctadec-11-enoyl, n-C18:1) [cytosol]. 1,2 diacylglycerol transport via flipping (periplasm to cytoplasm, n-C18:1), no gene assigned.
- 2-dodecanoyl-sn-glycerol 3-phosphate [periplasm] -> 2-dodecanoyl-sn-glycerol 3-phosphate [cytosol]. 2-Acyl-sn-glycero-3-phosphatidate (n-C12:0) transporter via facilitated diffusion (periplasm), no gene assigned.
- 2-tetradecanoyl-sn-glycerol 3-phosphate [periplasm] -> 2-tetradecanoyl-sn-glycerol 3-phosphate [cytosol]. 2-Acyl-sn-glycero-3-phosphatidate (n-C14:0) transporter via facilitated diffusion (periplasm), no gene assigned.
- 2-Acyl-sn-glycero-3-phosphoethanolamine (n-C12:0) [periplasm] -> 2-Acyl-sn-glycero-3-phosphoethanolamine (n-C12:0) [cytosol]. 2-Acyl-sn-glycero-3-phosphoethanolamine (n-C12:0) transporter via facilitated diffusion (periplasm), no gene assigned.
- 2-Acyl-sn-glycero-3-phosphoethanolamine (n-C14:0) [periplasm] -> 2-Acyl-sn-glycero-3-phosphoethanolamine (n-C14:0) [cytosol]. 2-Acyl-sn-glycero-3-phosphoethanolamine (n-C14:0) transporter via facilitated diffusion (periplasm), no gene assigned.
- 2-Acyl-sn-glycero-3-phosphoethanolamine (n-C14:1) [periplasm] -> 2-Acyl-sn-glycero-3-phosphoethanolamine (n-C14:1) [cytosol]. 2-Acyl-sn-glycero-3-phosphoethanolamine (n-C14:1) transporter via facilitated diffusion (periplasm), no gene assigned.
- 2-Acyl-sn-glycero-3-phosphoethanolamine (n-C16:0) [periplasm] -> 2-Acyl-sn-glycero-3-phosphoethanolamine (n-C16:0) [cytosol]. 2-Acyl-sn-glycero-3-phosphoethanolamine (n-C16:0) transporter via facilitated diffusion (periplasm), no gene assigned.
- 2-Acyl-sn-glycero-3-phosphoethanolamine (n-C16:1) [periplasm] -> 2-Acyl-sn-glycero-3-phosphoethanolamine (n-C16:1) [cytosol]. 2-Acyl-sn-glycero-3-phosphoethanolamine (n-C16:1) transporter via facilitated diffusion (periplasm), no gene assigned.
- 2-Acyl-sn-glycero-3-phosphoethanolamine (n-C18:0) [periplasm] -> 2-Acyl-sn-glycero-3-phosphoethanolamine (n-C18:0) [cytosol]. 2-Acyl-sn-glycero-3-phosphoethanolamine (n-C18:0) transporter via facilitated diffusion (periplasm), no gene assigned.
- 2-Acyl-sn-glycero-3-phosphoethanolamine (n-C18:1) [periplasm] -> 2-Acyl-sn-glycero-3-phosphoethanolamine (n-C18:1) [cytosol]. 2-Acyl-sn-glycero-3-phosphoethanolamine (n-C18:1) transporter via facilitated diffusion (periplasm), no gene assigned.
- 2-Acyl-sn-glycero-3-phosphoglycerol (n-C12:0) [periplasm] -> 2-Acyl-sn-glycero-3-phosphoglycerol (n-C12:0) [cytosol]. 2-Acyl-sn-glycero-3-phosphoglycerol (n-C12:0) transporter via facilitated diffusion (periplasm), no gene assigned.
- 2-Acyl-sn-glycero-3-phosphoglycerol (n-C14:0) [periplasm] -> 2-Acyl-sn-glycero-3-phosphoglycerol (n-C14:0) [cytosol]. 2-Acyl-sn-glycero-3-phosphoglycerol (n-C14:0) transporter via facilitated diffusion (periplasm), no gene assigned.
- 2-Acyl-sn-glycero-3-phosphoglycerol (n-C14:1) [periplasm] -> 2-Acyl-sn-glycero-3-phosphoglycerol (n-C14:1) [cytosol]. 2-Acyl-sn-glycero-3-phosphoglycerol (n-C14:1) transporter via facilitated diffusion (periplasm), no gene assigned.
- 2-Acyl-sn-glycero-3-phosphoglycerol (n-C16:0) [periplasm] -> 2-Acyl-sn-glycero-3-phosphoglycerol (n-C16:0) [cytosol]. 2-Acyl-sn-glycero-3-phosphoglycerol (n-C16:0) transporter via facilitated diffusion (periplasm), no gene assigned.
- 2-Acyl-sn-glycero-3-phosphoglycerol (n-C16:1) [periplasm] -> 2-Acyl-sn-glycero-3-phosphoglycerol (n-C16:1) [cytosol]. 2-Acyl-sn-glycero-3-phosphoglycerol (n-C16:1) transporter via facilitated diffusion (periplasm), no gene assigned.
- 2-Acyl-sn-glycero-3-phosphoglycerol (n-C18:0) [periplasm] -> 2-Acyl-sn-glycero-3-phosphoglycerol (n-C18:0) [cytosol]. 2-Acyl-sn-glycero-3-phosphoglycerol (n-C18:0) transporter via facilitated diffusion (periplasm), no gene assigned.
- 2-Acyl-sn-glycero-3-phosphoglycerol (n-C18:1) [periplasm] -> 2-Acyl-sn-glycero-3-phosphoglycerol (n-C18:1) [cytosol]. 2-Acyl-sn-glycero-3-phosphoglycerol (n-C18:1) transporter via facilitated diffusion (periplasm), no gene assigned.
- H+ [periplasm] + 2-Dehydro-D-gluconate [periplasm] -> H+ [cytosol] + 2-Dehydro-D-gluconate [cytosol]. 2DHGLCNkt tpp, no gene assigned.
- H+ [periplasm] + 3,4-Dihydroxybenzoate [periplasm] <-> H+ [cytosol] + 3,4-Dihydroxybenzoate [cytosol]. 3,4DHBZ1t LPAREN pp RPAREN, encoded by WP_017743806.1.
- H+ [periplasm] + 3-Methylbutanoic acid [periplasm] -> H+ [cytosol] + 3-Methylbutanoic acid [cytosol]. H+/Isovalerate symport (periplasm), encoded by WP_017745183.1.
- Sodium [periplasm] + 3-Methylbutanoic acid [periplasm] -> Sodium [cytosol] + 3-Methylbutanoic acid [cytosol]. Na+/Isovalerate symport (periplasm), encoded by WP_017745183.1.
- H+ [periplasm] + 3-Oxoadipate [periplasm] <-> H+ [cytosol] + 3-Oxoadipate [cytosol]. 3OXOADPt LPAREN pp RPAREN, no gene assigned.
- H+ [periplasm] + 4-Hydroxyphenylacetate [periplasm] -> H+ [cytosol] + 4-Hydroxyphenylacetate [cytosol]. 4 hydroxyphenylacetate transport in via proton symport periplasm, encoded by WP_017745024.1.
- Acetate [periplasm] + H+ [periplasm] <-> Acetate [cytosol] + H+ [cytosol]. Acetate reversible transport via proton symport (periplasm), encoded by WP_017745183.1.
- Acetate [periplasm] + Sodium [periplasm] <-> Acetate [cytosol] + Sodium [cytosol]. Na+/Acetate symport (periplasm), encoded by WP_017745183.1.
- ATP [cytosol] + H2O [cytosol] + L-Alanine [periplasm] -> ADP [cytosol] + L-Alanine [cytosol] + H+ [cytosol] + Phosphate [cytosol]. L-alanine transport via ABC system (periplasm), encoded by WP_017740372.1 and WP_017743949.1 and WP_017744692.1 and WP_017746114.1 and WP_017746115.1.
- ATP [cytosol] + H2O [cytosol] + D-Alanyl-D-alanine [periplasm] -> ADP [cytosol] + D-Alanyl-D-alanine [cytosol] + H+ [cytosol] + Phosphate [cytosol]. D-alanyl-D-alanine (DalaDala) transport via ABC system (periplasm), no gene assigned.
- L-Arabinose [periplasm] + H+ [periplasm] <-> L-Arabinose [cytosol] + H+ [cytosol]. L-arabinose transport via proton symport (periplasm), encoded by WP_066613289.1.
- ATP [cytosol] + H2O [cytosol] + L-Arginine [periplasm] -> ADP [cytosol] + L-Arginine [cytosol] + H+ [cytosol] + Phosphate [cytosol]. L-arginine transport via ABC system (periplasm) (EC 3.6.3.21), encoded by WP_017744804.1 and WP_017744805.1 and WP_017744806.1 and WP_026134814.1.
- Arsenite [cytosol] + Sodium [periplasm] -> Sodium [cytosol] + Arsenite [periplasm]. Arsenite transporter via sodium antiport (periplasm), encoded by WP_017740991.1.
- Arsenite [cytosol] + ATP [cytosol] + H2O [cytosol] -> ADP [cytosol] + H+ [cytosol] + Phosphate [cytosol] + Arsenite [periplasm]. Arsenite efflux via ATP hydrolysis (periplasm) (EC 3.6.3.16), encoded by WP_017745344.1.
- ATP [cytosol] + H2O [cytosol] + L-Aspartate [periplasm] -> ADP [cytosol] + L-Aspartate [cytosol] + H+ [cytosol] + Phosphate [cytosol]. L-aspartate transport via ABC system (periplasm) (EC 3.6.3.21), encoded by WP_017744804.1 and WP_017744805.1 and WP_017744806.1 and WP_026134814.1.
- ATP [cytosol] + H2O [cytosol] + Bicarbonate [periplasm] -> ADP [cytosol] + H+ [cytosol] + Bicarbonate [cytosol] + Phosphate [cytosol]. Bicarbonate transport via ABC system (periplasm), encoded by WP_017745607.1 and WP_017745608.1 and WP_017745609.1 and WP_051077082.1.
- ATP [cytosol] + H2O [cytosol] + Butanesulfonate [periplasm] -> ADP [cytosol] + Butanesulfonate [cytosol] + H+ [cytosol] + Phosphate [cytosol]. Butanesulfonate transport via ABC system (periplasm), encoded by (WP_017743652.1 and WP_017747230.1 and WP_026135349.1) or (WP_017743696.1 and WP_017747230.1 and WP_026135349.1) or (WP_017743736.1 and WP_017747230.1 and WP_026135349.1) or (WP_017747230.1 and WP_026135349.1 and WP_081402984.1).
- Butyrate (n-C4:0) [periplasm] + H+ [periplasm] <-> Butyrate (n-C4:0) [cytosol] + H+ [cytosol]. Butyrate transport via proton symport, reversible (periplasm), encoded by WP_017745183.1.
- Butyrate (n-C4:0) [periplasm] + Sodium [periplasm] -> Butyrate (n-C4:0) [cytosol] + Sodium [cytosol]. Butyrate transport via sodium symport (periplasm), encoded by WP_017745183.1.
- ATP [cytosol] + H2O [cytosol] + Calcium [periplasm] -> ADP [cytosol] + Calcium [cytosol] + H+ [cytosol] + Phosphate [cytosol]. Calcium transport via ABC system (periplasm) (EC 3.6.3.8), encoded by WP_017747805.1.
- ATP [cytosol] + H2O [cytosol] + Cys-Gly [periplasm] -> ADP [cytosol] + Cys-Gly [cytosol] + H+ [cytosol] + Phosphate [cytosol]. L-Cysteinylglycine (Cys-Gly) transport via ABC system (periplasm), no gene assigned.
- CO2 [periplasm] <-> CO2 [cytosol]. CO2 transporter via diffusion (periplasm), spontaneous (no gene).
- ATP [cytosol] + H2O [cytosol] + Ethanesulfonate [periplasm] -> ADP [cytosol] + Ethanesulfonate [cytosol] + H+ [cytosol] + Phosphate [cytosol]. Ethanesulfonate transport via ABC system (periplasm), encoded by (WP_017743652.1 and WP_017747230.1 and WP_026135349.1) or (WP_017743696.1 and WP_017747230.1 and WP_026135349.1) or (WP_017743736.1 and WP_017747230.1 and WP_026135349.1) or (WP_017747230.1 and WP_017747231.1 and WP_026135349.1) or (WP_017747230.1 and WP_026135349.1 and WP_081402984.1).
- Ethanol [periplasm] <-> Ethanol [cytosol]. Ethanol reversible transport via diffusion (periplasm), spontaneous (no gene).
- ATP [cytosol] + Coenzyme A [cytosol] + H+ [periplasm] + Isobutyrate [periplasm] -> AMP [cytosol] + H+ [cytosol] + Diphosphate [cytosol] + Isobutyryl-CoA [cytosol]. Fatty-acid--CoA ligase (isobutanoate transport via vectoral Co-A coupling), no gene assigned.
- GTP [cytosol] + H2O [cytosol] + Fe3+ [periplasm] -> Fe3+ [cytosol] + GDP [cytosol] + H+ [cytosol] + Phosphate [cytosol]. Iron (III) transport via ABC system (GTP) (periplasm), encoded by WP_017746295.1.
- ATP [cytosol] + Enterochelin [cytosol] + H2O [cytosol] -> ADP [cytosol] + H+ [cytosol] + Phosphate [cytosol] + Enterochelin [periplasm]. Enterochelin transport2 via ABC system periplasm, encoded by WP_051077070.1.
- Enterochelin [cytosol] + H+ [periplasm] -> H+ [cytosol] + Enterochelin [periplasm]. Enterochelin transport (secretion), encoded by WP_017743605.1 or WP_026135353.1.
- D-Galacturonate [periplasm] + H+ [periplasm] <-> D-Galacturonate [cytosol] + H+ [cytosol]. D-galacturonate transport via proton symport, reversible (periplasm), encoded by WP_017749299.1.
- D-Glucuronate [periplasm] + H+ [periplasm] <-> D-Glucuronate [cytosol] + H+ [cytosol]. D-glucuronate transport via proton symport, reversible (periplasm), encoded by WP_017749299.1.
- ATP [cytosol] + H2O [cytosol] + L-Glutamine [periplasm] -> ADP [cytosol] + L-Glutamine [cytosol] + H+ [cytosol] + Phosphate [cytosol]. L-glutamine transport via ABC system (periplasm) (EC 3.6.3.21), encoded by WP_017740372.1 and WP_017743949.1 and WP_017744692.1 and WP_017746114.1 and WP_017746115.1.
- ATP [cytosol] + H2O [cytosol] + L-Glutamate [periplasm] -> ADP [cytosol] + L-Glutamate [cytosol] + H+ [cytosol] + Phosphate [cytosol]. L-glutamate transport via ABC system (periplasm) (EC 3.6.3.21), encoded by WP_017744804.1 and WP_017744805.1 and WP_017744806.1 and WP_026134814.1.
- Glycerol [cytosol] <-> Glycerol [periplasm]. Glycerol transport via channel (periplasm), spontaneous (no gene).
- Sodium [periplasm] + Bicarbonate [periplasm] -> Bicarbonate [cytosol] + Sodium [cytosol]. Bicarbonate transport (Na/HCO3 cotransport periplasme), encoded by WP_017740517.1 or WP_017747029.1.
- H2O [periplasm] <-> H2O [cytosol]. H2O transport via diffusion (periplasm), encoded by WP_045999922.1 or WP_081402876.1 (can also be spontaneous).
- H2 [periplasm] <-> H2 [cytosol]. Hydrogen transport diffusion (periplasm), spontaneous (no gene).
- H+ [periplasm] + Hexanoate (n-C6:0) [periplasm] <-> H+ [cytosol] + Hexanoate (n-C6:0) [cytosol]. Hexanoate transport via proton symport, reversible (periplasm), no gene assigned.
- ATP [cytosol] + H2O [cytosol] + L-Histidine [periplasm] -> ADP [cytosol] + H+ [cytosol] + L-Histidine [cytosol] + Phosphate [cytosol]. L-histidine transport via ABC system (periplasm) (EC 3.6.3.21), encoded by (WP_017744804.1 and WP_017744805.1 and WP_017744806.1 and WP_026134814.1) or (WP_017740372.1 and WP_017743949.1 and WP_017744692.1 and WP_017746114.1 and WP_017746115.1).
- ATP [cytosol] + H2O [cytosol] + L-Isoleucine [periplasm] -> ADP [cytosol] + H+ [cytosol] + L-Isoleucine [cytosol] + Phosphate [cytosol]. L-isoleucine transport via ABC system (periplasm), encoded by WP_017744804.1 and WP_017744805.1 and WP_017744806.1 and WP_026134814.1.
- ATP [cytosol] + H2O [cytosol] + Isethionic acid [periplasm] -> ADP [cytosol] + H+ [cytosol] + Isethionic acid [cytosol] + Phosphate [cytosol]. Isethionate transport via ABC system (periplasm), encoded by (WP_017743652.1 and WP_017747230.1 and WP_026135349.1) or (WP_017743696.1 and WP_017747230.1 and WP_026135349.1) or (WP_017743736.1 and WP_017747230.1 and WP_026135349.1) or (WP_017747230.1 and WP_017747231.1 and WP_026135349.1) or (WP_017747230.1 and WP_026135349.1 and WP_081402984.1).
- ATP [cytosol] + H2O [cytosol] + KDO(2)-lipid IV(A) [cytosol] -> ADP [cytosol] + H+ [cytosol] + Phosphate [cytosol] + KDO(2)-lipid IV(A) [periplasm]. KDO(2)-lipid IV A transport via ABC system (periplasm), encoded by WP_017744447.1 or WP_017748397.1 or WP_017749421.1.
- ATP [cytosol] + H2O [cytosol] + L-Leucine [periplasm] -> ADP [cytosol] + H+ [cytosol] + L-Leucine [cytosol] + Phosphate [cytosol]. L-leucine transport via ABC system (periplasm), encoded by (WP_017744804.1 and WP_017744805.1 and WP_017744806.1 and WP_026134814.1) or (WP_017740372.1 and WP_017743949.1 and WP_017744692.1 and WP_017746114.1 and WP_017746115.1).
- L-Lysine [cytosol] + H+ [periplasm] -> H+ [cytosol] + L-Lysine [periplasm]. L-lysine transport out via proton antiport (cytoplasm to periplasm), encoded by WP_017743622.1.
- H+ [periplasm] + Melibiose [periplasm] -> H+ [cytosol] + Melibiose [cytosol]. Melibiose transport in via symport (periplasm), encoded by WP_017748924.1.
- Methanol [periplasm] <-> Methanol [cytosol]. Methanol reversible transport via diffusion (periplasm), spontaneous (no gene).
- H+ [periplasm] + Mn2+ [periplasm] -> H+ [cytosol] + Mn2+ [cytosol]. Manganese (Mn+2) transport in via proton symport (periplasm), encoded by WP_017741039.1 and WP_017741040.1 and WP_017749040.1.
- ATP [cytosol] + H2O [cytosol] + Methanesulfonate [periplasm] -> ADP [cytosol] + H+ [cytosol] + Methanesulfonate [cytosol] + Phosphate [cytosol]. Methanesulfonate transport via ABC system (periplasm), encoded by (WP_017743652.1 and WP_017747230.1 and WP_026135349.1) or (WP_017743696.1 and WP_017747230.1 and WP_026135349.1) or (WP_017743736.1 and WP_017747230.1 and WP_026135349.1) or (WP_017747230.1 and WP_017747231.1 and WP_026135349.1) or (WP_017747230.1 and WP_026135349.1 and WP_081402984.1).
- Formate [cytosol] + Oxalate [periplasm] <-> Oxalate [cytosol] + Formate [periplasm]. Oxalate:Formate antiporter (periplasm), no gene assigned.
- ATP [cytosol] + H2O [cytosol] + 1,2-didodecanoyl-sn-glycerol 3-phosphate [cytosol] -> ADP [cytosol] + H+ [cytosol] + Phosphate [cytosol] + 1,2-didodecanoyl-sn-glycerol 3-phosphate [periplasm]. Phosphatidate transport via ABC system (n-C12:0, periplasm), encoded by WP_017744447.1 or WP_017748397.1 or WP_017749421.1.
- ATP [cytosol] + H2O [cytosol] + 1,2-ditetradecanoyl-sn-glycerol 3-phosphate [cytosol] -> ADP [cytosol] + H+ [cytosol] + Phosphate [cytosol] + 1,2-ditetradecanoyl-sn-glycerol 3-phosphate [periplasm]. Phosphatidate transport via ABC system (n-C14:0, periplasm), encoded by WP_017744447.1 or WP_017748397.1 or WP_017749421.1.
- ATP [cytosol] + H2O [cytosol] + 1,2-dihexadecanoyl-sn-glycerol 3-phosphate [cytosol] -> ADP [cytosol] + H+ [cytosol] + Phosphate [cytosol] + 1,2-dihexadecanoyl-sn-glycerol 3-phosphate [periplasm]. Phosphatidate transport via ABC system (n-C16:0, periplasm), encoded by WP_017744447.1 or WP_017748397.1 or WP_017749421.1.
- ATP [cytosol] + H2O [cytosol] + 1,2-dihexadec-9-enoyl-sn-glycerol 3-phosphate [cytosol] -> ADP [cytosol] + H+ [cytosol] + Phosphate [cytosol] + 1,2-dihexadec-9-enoyl-sn-glycerol 3-phosphate [periplasm]. Phosphatidate transport via ABC system (n-C16:1, periplasm), encoded by WP_017744447.1 or WP_017748397.1 or WP_017749421.1.
- ATP [cytosol] + H2O [cytosol] + 1,2-dioctadec-11-enoyl-sn-glycerol 3-phosphate [cytosol] -> ADP [cytosol] + H+ [cytosol] + Phosphate [cytosol] + 1,2-dioctadec-11-enoyl-sn-glycerol 3-phosphate [periplasm]. Phosphatidate transport via ABC system (n-C18:1, periplasm), encoded by WP_017744447.1 or WP_017748397.1 or WP_017749421.1.
- ATP [cytosol] + H2O [cytosol] + Phosphatidylethanolamine (didodecanoyl, n-C12:0) [cytosol] -> ADP [cytosol] + H+ [cytosol] + Phosphate [cytosol] + Phosphatidylethanolamine (didodecanoyl, n-C12:0) [periplasm]. Phosphatidylethanolamine transport via ABC system (n-C12:0, periplasm), encoded by WP_017744447.1 or WP_017748397.1 or WP_017749421.1 or WP_017749423.1.
- ATP [cytosol] + H2O [cytosol] + Phosphatidylethanolamine (ditetradecanoyl, n-C14:0) [cytosol] -> ADP [cytosol] + H+ [cytosol] + Phosphate [cytosol] + Phosphatidylethanolamine (ditetradecanoyl, n-C14:0) [periplasm]. Phosphatidylethanolamine transport via ABC system (n-C14:0, periplasm), encoded by WP_017744447.1 or WP_017748397.1 or WP_017749421.1.
- ATP [cytosol] + H2O [cytosol] + Phosphatidylethanolamine (ditetradec-7-enoyl, n-C14:1) [cytosol] -> ADP [cytosol] + H+ [cytosol] + Phosphate [cytosol] + Phosphatidylethanolamine (ditetradec-7-enoyl, n-C14:1) [periplasm]. Phosphatidylethanolamine transport via ABC system (n-C14:1, periplasm), encoded by WP_017744447.1 or WP_017748397.1 or WP_017749421.1.
- ATP [cytosol] + H2O [cytosol] + Phosphatidylethanolamine (dihexadecanoyl, n-C16:0) [cytosol] -> ADP [cytosol] + H+ [cytosol] + Phosphate [cytosol] + Phosphatidylethanolamine (dihexadecanoyl, n-C16:0) [periplasm]. Phosphatidylethanolamine transport via ABC system (n-C16:0, periplasm), encoded by WP_017744447.1 or WP_017748397.1 or WP_017749421.1 or WP_017749423.1.
- ATP [cytosol] + H2O [cytosol] + Phosphatidylethanolamine (dihexadec-9enoyl, n-C16:1) [cytosol] -> ADP [cytosol] + H+ [cytosol] + Phosphate [cytosol] + Phosphatidylethanolamine (dihexadec-9enoyl, n-C16:1) [periplasm]. Phosphatidylethanolamine transport via ABC system (n-C16:1, periplasm), encoded by WP_017744447.1 or WP_017748397.1 or WP_017749421.1 or WP_017749423.1.
- ATP [cytosol] + H2O [cytosol] + Phosphatidylethanolamine (dioctadecanoyl, n-C18:0) [cytosol] -> ADP [cytosol] + H+ [cytosol] + Phosphate [cytosol] + Phosphatidylethanolamine (dioctadecanoyl, n-C18:0) [periplasm]. Phosphatidylethanolamine transport via ABC system (n-C18:0, periplasm), encoded by WP_017744447.1 or WP_017748397.1 or WP_017749421.1 or WP_017749423.1.
- ATP [cytosol] + H2O [cytosol] + Phosphatidylethanolamine (dioctadec-11-enoyl, n-C18:1) [cytosol] -> ADP [cytosol] + H+ [cytosol] + Phosphate [cytosol] + Phosphatidylethanolamine (dioctadec-11-enoyl, n-C18:1) [periplasm]. Phosphatidylethanolamine transport via ABC system (n-C18:1, periplasm), encoded by WP_017744447.1 or WP_017748397.1 or WP_017749421.1 or WP_017749423.1.
- ATP [cytosol] + H2O [cytosol] + Phosphatidylglycerol (didodecanoyl, n-C12:0) [cytosol] -> ADP [cytosol] + H+ [cytosol] + Phosphate [cytosol] + Phosphatidylglycerol (didodecanoyl, n-C12:0) [periplasm]. Phosphatidylglycerol transport via ABC system (n-C12:0, periplasm), encoded by WP_017744447.1 or WP_017748397.1 or WP_017749421.1.
- ATP [cytosol] + H2O [cytosol] + Phosphatidylglycerol (ditetradecanoyl, n-C14:0) [cytosol] -> ADP [cytosol] + H+ [cytosol] + Phosphate [cytosol] + Phosphatidylglycerol (ditetradecanoyl, n-C14:0) [periplasm]. Phosphatidylglycerol transport via ABC system (n-C14:0, periplasm), encoded by WP_017744447.1 or WP_017748397.1 or WP_017749421.1.
- ATP [cytosol] + H2O [cytosol] + Phosphatidylglycerol (ditetradec-7-enoyl, n-C14:1) [cytosol] -> ADP [cytosol] + H+ [cytosol] + Phosphate [cytosol] + Phosphatidylglycerol (ditetradec-7-enoyl, n-C14:1) [periplasm]. Phosphatidylglycerol transport via ABC system (n-C14:1, periplasm), encoded by WP_017744447.1 or WP_017748397.1 or WP_017749421.1.
- ATP [cytosol] + H2O [cytosol] + Phosphatidylglycerol (dihexadecanoyl, n-C16:0) [cytosol] -> ADP [cytosol] + H+ [cytosol] + Phosphate [cytosol] + Phosphatidylglycerol (dihexadecanoyl, n-C16:0) [periplasm]. Phosphatidylglycerol transport via ABC system (n-C16:0, periplasm), encoded by WP_017744447.1 or WP_017748397.1 or WP_017749421.1.
- ATP [cytosol] + H2O [cytosol] + Phosphatidylglycerol (dihexadec-9-enoyl, n-C16:1) [cytosol] -> ADP [cytosol] + H+ [cytosol] + Phosphate [cytosol] + Phosphatidylglycerol (dihexadec-9-enoyl, n-C16:1) [periplasm]. Phosphatidylglycerol transport via ABC system (n-C16:1, periplasm), encoded by WP_017744447.1 or WP_017748397.1 or WP_017749421.1.
- ATP [cytosol] + H2O [cytosol] + Phosphatidylglycerol (dioctadecanoyl, n-C18:0) [cytosol] -> ADP [cytosol] + H+ [cytosol] + Phosphate [cytosol] + Phosphatidylglycerol (dioctadecanoyl, n-C18:0) [periplasm]. Phosphatidylglycerol transport via ABC system (n-C18:0, periplasm), encoded by WP_017744447.1 or WP_017748397.1 or WP_017749421.1.
- ATP [cytosol] + H2O [cytosol] + Phosphatidylglycerol (dioctadec-11-enoyl, n-C18:1) [cytosol] -> ADP [cytosol] + H+ [cytosol] + Phosphate [cytosol] + Phosphatidylglycerol (dioctadec-11-enoyl, n-C18:1) [periplasm]. Phosphatidylglycerol transport via ABC system (n-C18:1, periplasm), encoded by WP_017744447.1 or WP_017748397.1 or WP_017749421.1.
- ATP [cytosol] + H2O [cytosol] + Phosphatidylglycerophosphate (dihexadecanoyl, n-C16:0) [cytosol] -> ADP [cytosol] + H+ [cytosol] + Phosphate [cytosol] + Phosphatidylglycerophosphate (dihexadecanoyl, n-C16:0) [periplasm]. Phosphatidylglycerophosphate transport via ABC system (n-C16:0, periplasm), encoded by WP_017744447.1 or WP_017748397.1 or WP_017749421.1 or WP_017749423.1.
- ATP [cytosol] + H2O [cytosol] + Phosphatidylglycerophosphate (dihexadec-9-enoyl, n-C16:1) [cytosol] -> ADP [cytosol] + H+ [cytosol] + Phosphate [cytosol] + Phosphatidylglycerophosphate (dihexadec-9-enoyl, n-C16:1) [periplasm]. Phosphatidylglycerophosphate transport via ABC system (n-C16:1, periplasm), encoded by WP_017744447.1 or WP_017748397.1 or WP_017749421.1 or WP_017749423.1.
- ATP [cytosol] + H2O [cytosol] + Phosphatidylglycerophosphate (dioctadecanoyl, n-C18:0) [cytosol] -> ADP [cytosol] + H+ [cytosol] + Phosphate [cytosol] + Phosphatidylglycerophosphate (dioctadecanoyl, n-C18:0) [periplasm]. Phosphatidylglycerophosphate transport via ABC system (n-C18:0, periplasm), encoded by WP_017744447.1 or WP_017748397.1 or WP_017749421.1 or WP_017749423.1.
- ATP [cytosol] + H2O [cytosol] + Phosphatidylglycerophosphate (dioctadec-11-enoyl, n-C18:1) [cytosol] -> ADP [cytosol] + H+ [cytosol] + Phosphate [cytosol] + Phosphatidylglycerophosphate (dioctadec-11-enoyl, n-C18:1) [periplasm]. Phosphatidylglycerophosphate transport via ABC system (n-C18:1, periplasm), encoded by WP_017744447.1 or WP_017748397.1 or WP_017749421.1 or WP_017749423.1.
- H+ [periplasm] + Propionate (n-C3:0) [periplasm] -> H+ [cytosol] + Propionate (n-C3:0) [cytosol]. H+/Propionate symporter (periplasm), encoded by WP_017745183.1.
- Sodium [periplasm] + Propionate (n-C3:0) [periplasm] -> Sodium [cytosol] + Propionate (n-C3:0) [cytosol]. Na+/Propionate symporter (periplasm), encoded by WP_017745183.1 or WP_017746546.1.
- ATP [cytosol] + H2O [cytosol] + L-Proline [periplasm] -> ADP [cytosol] + H+ [cytosol] + Phosphate [cytosol] + L-Proline [cytosol]. L-proline transport via ABC system (periplasm), encoded by (WP_017744804.1 and WP_017744805.1 and WP_017744806.1 and WP_026134814.1) or (WP_017740372.1 and WP_017743949.1 and WP_017744692.1 and WP_017746114.1 and WP_017746115.1).
- Sodium [periplasm] + L-Proline [periplasm] -> Sodium [cytosol] + L-Proline [cytosol]. Na+/Proline-L symporter (periplasm), encoded by WP_017746546.1.
- ATP [cytosol] + H2O [cytosol] + Putrescine [periplasm] -> ADP [cytosol] + H+ [cytosol] + Phosphate [cytosol] + Putrescine [cytosol]. Putrescine transport via ABC system (periplasm) (EC 3.6.3.31), encoded by WP_017749348.1 or (WP_017743920.1 and WP_017744467.1 and WP_017748914.1 and WP_026135262.1) or (WP_017743920.1 and WP_017748074.1 and WP_026134676.1 and WP_026135262.1) or (WP_017743920.1 and WP_017748074.1 and WP_026134742.1 and WP_026135262.1).
- H+ [periplasm] + Pyruvate [periplasm] <-> H+ [cytosol] + Pyruvate [cytosol]. Pyruvate reversible transport via proton symport (periplasm), encoded by WP_017745183.1.
- Sodium [periplasm] + Pyruvate [periplasm] -> Sodium [cytosol] + Pyruvate [cytosol]. Pyruvate transport via sodium symport, encoded by WP_017745183.1.
- ATP [cytosol] + H2O [cytosol] + Salmochelin-S4 [cytosol] -> ADP [cytosol] + H+ [cytosol] + Phosphate [cytosol] + Salmochelin-S4 [periplasm]. Salmochelin S4 transport via ABC system periplasm, encoded by WP_051077070.1.
- H+ [periplasm] + L-Serine [periplasm] <-> H+ [cytosol] + L-Serine [cytosol]. L-serine reversible transport via proton symport (periplasm), no gene assigned.
- ATP [cytosol] + H2O [cytosol] + Sulfoacetate [periplasm] -> ADP [cytosol] + H+ [cytosol] + Phosphate [cytosol] + Sulfoacetate [cytosol]. Sulfoacetate transport via ABC system (periplasm), encoded by (WP_017743652.1 and WP_017747230.1 and WP_026135349.1) or (WP_017743696.1 and WP_017747230.1 and WP_026135349.1) or (WP_017743736.1 and WP_017747230.1 and WP_026135349.1) or (WP_017747230.1 and WP_026135349.1 and WP_081402984.1).
- ATP [cytosol] + H2O [cytosol] + Taurine [periplasm] -> ADP [cytosol] + H+ [cytosol] + Phosphate [cytosol] + Taurine [cytosol]. Taurine transport via ABC system (periplasm) (EC 3.6.3.36), encoded by WP_017747230.1 and WP_017747231.1 and WP_026135349.1.
- H+ [periplasm] + L-Tyrosine [periplasm] <-> H+ [cytosol] + L-Tyrosine [cytosol]. L-tyrosine reversible transport via proton symport (periplasm), encoded by WP_017744457.1.
- H+ [periplasm] + 4-Hydroxybenzoate [periplasm] <-> 4-Hydroxybenzoate [cytosol] + H+ [cytosol]. UHBZ1t LPAREN pp RPAREN, encoded by WP_017743806.1.
- Urea [periplasm] <-> Urea [cytosol]. Urea transport via facilitate diffusion (periplasm), no gene assigned.
- ATP [cytosol] + H2O [cytosol] + L-Valine [periplasm] -> ADP [cytosol] + H+ [cytosol] + Phosphate [cytosol] + L-Valine [cytosol]. L-valine transport via ABC system (periplasm), encoded by WP_017744804.1 and WP_017744805.1 and WP_017744806.1 and WP_026134814.1.
- H+ [periplasm] + Arsenate [periplasm] <-> Arsenate [cytosol] + H+ [cytosol]. Arsenate reversible transport via symport (periplasm), no gene assigned.
- Arsenate [cytosol] + Sodium [periplasm] -> Sodium [cytosol] + Arsenate [periplasm]. Arsenate transporter via sodium antiport (periplasm), encoded by WP_017740991.1.
- Cadmium [cytosol] + H+ [periplasm] + Potassium [periplasm] -> H+ [cytosol] + Potassium [cytosol] + Cadmium [periplasm]. Cadmium (Cd+2) transport out via proton antiport (periplasm), encoded by WP_017739685.1 and WP_017745004.1 and WP_017745005.1 and WP_017747665.1.
- Potassium [cytosol] + Ammonium [periplasm] -> Ammonium [cytosol] + Potassium [periplasm]. Ammonium transport out via K+ antiport (periplasm), encoded by WP_026134887.1.
- Co2+ [cytosol] + H+ [periplasm] + Potassium [periplasm] -> H+ [cytosol] + Potassium [cytosol] + Co2+ [periplasm]. Cobalt transport out via proton antiporter (periplasm), encoded by WP_017739685.1 and WP_017745004.1 and WP_017745005.1 and WP_017747665.1.
- Fe2+ [cytosol] + H+ [periplasm] + Potassium [periplasm] -> H+ [cytosol] + Potassium [cytosol] + Fe2+ [periplasm]. Iron(II) transport out via antiport (periplasm), encoded by WP_017739685.1 and WP_017745004.1 and WP_017745005.1 and WP_017747665.1.
- GTP [cytosol] + H2O [cytosol] + Fe2+ [periplasm] -> Fe2+ [cytosol] + GDP [cytosol] + H+ [cytosol] + Phosphate [cytosol]. Iron (II) transport via ABC system (GTP) (periplasm), encoded by WP_017746295.1.
- Nickel [cytosol] + H+ [periplasm] + Potassium [periplasm] -> H+ [cytosol] + Potassium [cytosol] + Nickel [periplasm]. Nickel transport out via antiport (periplasm), encoded by WP_017739685.1 and WP_017745004.1 and WP_017745005.1 and WP_017747665.1.
- Zinc [cytosol] + H+ [periplasm] + Potassium [periplasm] -> H+ [cytosol] + Potassium [cytosol] + Zinc [periplasm]. Zinc transport out via antiport (periplasm), encoded by WP_017739685.1 and WP_017745004.1 and WP_017745005.1 and WP_017747665.1.
- ATP [cytosol] + H2O [cytosol] + L-Cysteine [periplasm] -> ADP [cytosol] + L-Cysteine [cytosol] + H+ [cytosol] + Phosphate [cytosol]. L-cysteine uptake via ABC system (periplasm) (EC 3.6.3.21), no gene assigned.
- L-Cysteine [cytosol] -> L-Cysteine [periplasm]. L-cysteine export via facilitated transport, encoded by WP_017741667.1.
- H+ [periplasm] + D Arabinose [periplasm] -> H+ [cytosol] + D Arabinose [cytosol]. D-arabinose transport via proton symport (periplasm), encoded by WP_066613289.1.
- H+ [periplasm] + D Arabinose [cytosol] -> H+ [cytosol] + D Arabinose [periplasm]. D-arabinose transport via proton antiport (periplasm), encoded by WP_017739838.1.
- ATP [cytosol] + Reduced glutathione [cytosol] + H2O [cytosol] -> ADP [cytosol] + H+ [cytosol] + Phosphate [cytosol] + Reduced glutathione [periplasm]. Glutathione export via ABC system (cytoplasm to periplasm), encoded by WP_017750081.1.
- ATP [cytosol] + H2O [cytosol] + Reduced glutathione [periplasm] -> ADP [cytosol] + Reduced glutathione [cytosol] + H+ [cytosol] + Phosphate [cytosol]. Reduced glutathione via ABC system (periplasm), encoded by (WP_017744540.1 and WP_017745168.1 and WP_017746006.1 and WP_081402989.1) or (WP_017744540.1 and WP_017745168.1 and WP_017746618.1 and WP_017747059.1) or (WP_017744540.1 and WP_017745168.1 and WP_017746618.1 and WP_081402989.1).
- H+ [cytosol] + Indole [cytosol] -> H+ [periplasm] + Indole [periplasm]. Indole transport via proton symport, irreversible (periplasm), encoded by WP_017745975.1 or WP_017747921.1 or (WP_017745974.1 and WP_017747921.1) or (WP_017745974.1 and WP_017747665.1 and WP_017747921.1).
- H+ [periplasm] + Indole [periplasm] <-> H+ [cytosol] + Indole [cytosol]. Indole transport via proton symport, reversible (periplasm), no gene assigned.
- ATP [cytosol] + H2O [cytosol] + Spermidine [periplasm] -> ADP [cytosol] + H+ [cytosol] + Phosphate [cytosol] + Spermidine [cytosol]. Spermidine transport via ABC system (periplasm) (EC 3.6.3.31), encoded by WP_017743920.1 and WP_017744467.1 and WP_017748914.1 and WP_026135262.1.
- Spermidine [cytosol] + H+ [periplasm] -> H+ [cytosol] + Spermidine [periplasm]. Spermidine transport out via proton antiport (periplasm), no gene assigned.
- L-Threonine [cytosol] + H+ [periplasm] -> H+ [cytosol] + L-Threonine [periplasm]. L-threonine efflux transport via proton antiport (periplasm), encoded by WP_017740851.1 or WP_017743710.1.
- Sodium [periplasm] + L-Threonine [periplasm] -> Sodium [cytosol] + L-Threonine [cytosol]. L-threonine  via sodium symport (periplasm), no gene assigned.

Genes: WP_017743806.1, WP_017745183.1, WP_017745024.1, WP_017740372.1, WP_017743949.1, WP_017744692.1, WP_017746114.1, WP_017746115.1, WP_066613289.1, WP_017744804.1, WP_017744805.1, WP_017744806.1, WP_026134814.1, WP_017740991.1, WP_017745344.1, WP_017745607.1, WP_017745608.1, WP_017745609.1, WP_051077082.1, WP_017743652.1, WP_017747230.1, WP_026135349.1, WP_017743696.1, WP_017743736.1, WP_081402984.1, WP_017747805.1, WP_017739685.1, WP_017745004.1, WP_017745005.1, WP_017747665.1, WP_017741667.1, WP_017739838.1, WP_017747231.1, WP_017746295.1, WP_051077070.1, WP_017743605.1, WP_026135353.1, WP_017749299.1, WP_017750081.1, WP_017744540.1, WP_017745168.1, WP_017746006.1, WP_081402989.1, WP_017746618.1, WP_017747059.1, WP_017740517.1, WP_017747029.1, WP_045999922.1, WP_081402876.1, WP_017745975.1, WP_017747921.1, WP_017745974.1, WP_017744447.1, WP_017748397.1, WP_017749421.1, WP_017743622.1, WP_017748924.1, WP_017741039.1, WP_017741040.1, WP_017749040.1, WP_026134887.1, WP_017749423.1, WP_017746546.1, WP_017749348.1, WP_017743920.1, WP_017744467.1, WP_017748914.1, WP_026135262.1, WP_017748074.1, WP_026134676.1, WP_026134742.1, WP_017740851.1, WP_017743710.1, WP_017744457.1

Subsystem: Transport, Inner Membrane